# Carbohydrate metabolism > gluconeogenesis > pyruvate orthophosphate dikinase activity > regulatory pyruvate orthophosphate dikinase kinase

Organism: Aegilops tauschii
Source: MapMan bin assignment (PLAZA 5.0)

Genes assigned to this bin (1):
- AET2Gv20466900

Identifier: 3.10.2.2
Parent bin: Carbohydrate metabolism > gluconeogenesis > pyruvate orthophosphate dikinase activity
